Tetrahydrofolate biosynthesis in Corynebacterium epidermidicanis

Class: Cofactor biosynthesis. Proteins placed by automatic annotation (unreviewed entries).

Sub-pathway: 2-amino-4-hydroxy-6-hydroxymethyl-7,8-dihydropteridine diphosphate from 7,8-dihydroneopterin triphosphate
Step 3 of 4: dihydroneopterin aldolase (EC 4.1.2.25); 7,8-dihydroneopterin oxygenase (EC 1.13.11.81). Genes: folB (CEPID_10795, A0A0G3GWS4)
  7,8-dihydroneopterin = 6-hydroxymethyl-7,8-dihydropterin + glycolaldehyde [RHEA:10540]
  7,8-dihydroneopterin + O2 = 7,8-dihydroxanthopterin + glycolaldehyde + formate + H(+) [RHEA:45332]
Step 4 of 4: 2-amino-4-hydroxy-6-hydroxymethyldihydropteridine diphosphokinase (EC 2.7.6.3). Genes: CEPID_10790 (A0A0G3GYP2)
  6-hydroxymethyl-7,8-dihydropterin + ATP = (7,8-dihydropterin-6-yl)methyl diphosphate + AMP + H(+) [RHEA:11412]

Sub-pathway: 7,8-dihydrofolate from 2-amino-4-hydroxy-6-hydroxymethyl-7,8-dihydropteridine diphosphate and 4-aminobenzoate
Step 1 of 2: dihydropteroate synthase (EC 2.5.1.15). Genes: folP1 (CEPID_10800, A0A0G3GS78)
  (7,8-dihydropterin-6-yl)methyl diphosphate + 4-aminobenzoate = 7,8-dihydropteroate + diphosphate [RHEA:19949]

Not placed at a step:
Other members. Genes: CEPID_03785 (A0A0G3GQ05)
